Lactobacillus sp. N54.MGS-719 (Tjmoutinho/Lactobacillus): Ubiquinone and other terpenoid-quinone biosynthesis
Organism: Lactobacillus sp.
7 reactions and 1 gene.
The model file names no subsystems; reactions are grouped by the subsystem or pathway that their identifiers have in BiGG, VMH, KEGG or MetaCyc, so a group may be only a fragment of its pathway.

reaction | equation | compartment | EC | gene rule | PMID
rxn00527_c: L-Tyrosine:2-oxoglutarate aminotransferase | 2-Oxoglutarate + L-Tyrosine ⇌ L-Glutamate + p-hydroxyphenylpyruvate | cytosol | 2.6.1.1, 2.6.1.5, 2.6.1.57 | 1637512_._3_._peg_._66 | -
rxn03395_c: S-adenosyl-L-methionine:3-(all-trans-octaprenyl)benzene-1,2-diol 2-O-methyltransferase | S-Adenosyl-L-methionine + 2-Octaprenyl-6-hydroxyphenol → S-Adenosyl-homocysteine + H+ + 2-Octaprenyl-6-methoxyphenol | cytosol | 2.1.1.222 | - | -
rxn03397_c | S-Adenosyl-L-methionine + 2-Octaprenyl-6-methoxy-1,4-benzoquinone → S-Adenosyl-homocysteine + H+ + 2-Octaprenyl-3-methyl-6-methoxy-1,4-benzoquinone | cytosol | 2.1.1.201 | - | -
rxn04139_c: 2-Octaprenyl-3-methyl-6-methoxy-1,4-benzoquinone ,NADPH2:oxygen oxidoreductase | NADPH + O2 + H+ + 2-Octaprenyl-3-methyl-6-methoxy-1,4-benzoquinone → H2O + NADP + 2-Octaprenyl-3-methyl-5-hydroxy-6-methoxy-1,4-benzoquinone | cytosol | 1.14.13.- | - | -
rxn11946_c: 3-demethylubiquinone-9 3-o-methyltransferase | S-Adenosyl-L-methionine + 2-Octaprenyl-3-methyl-5-hydroxy-6-methoxy-1,4-benzoquinone → S-Adenosyl-homocysteine + H+ + Ubiquinone-8 | cytosol | 2.1.1.64 | - | -
rxn03893_c: all-trans-octaprenyl-diphosphate:4-hydroxybenzoate 3-octaprenyltransferase | 4-Hydroxybenzoate + Farnesylfarnesylgeraniol → PPi + H+ + 3-Octaprenyl-4-hydroxybenzoate | cytosol | 2.5.1.-, 2.5.1.39 | - | -
rxn03393_c: 3-octaprenyl-4-hydroxybenzoate carboxy-lyase | H+ + 3-Octaprenyl-4-hydroxybenzoate → CO2 + 2-Octaprenylphenol | cytosol | 4.1.1.- | - | -